MapMan bin: Lipid metabolism > lipid A biosynthesis > tetra-acyl-disaccharide kinase (LpxK)
Species: Erigeron canadensis
Database: MapMan bin assignment (PLAZA 5.0)
Identifier: 5.6.5
Parent bin: Lipid metabolism > lipid A biosynthesis

Genes assigned to this bin (1):
- ECA240G2937
